Pathway: Two-component system - Yersinia aldovae
KEGG pathway yal02020
Organism: Yersinia aldovae (Prokaryotes > Bacteria > Enterobacteria > Yersinia)
Projected from a reference pathway through KEGG orthologs, so not all of it need apply to this organism.
Class: Environmental Information Processing > Signal transduction

[Interactions and regulation (reference wiring, genes placed by orthology)]
* Orthophosphate is linked to phoR (relation type not given).
* phoR activates phoB by phosphorylation.
* phoB induces expression of AT01_398 [ALP].
* Nitrate/Nitrite is linked to AT01_653 [narX] (relation type not given).
* Magnesium cation is linked to phoQ (relation type not given).
* phoQ activates phoP by phosphorylation.
* Polymyxin B is linked to phoQ (relation type not given).
* Potassium cation is linked to AT01_2687 [envZ] (relation type not given).
* AT01_2687 [envZ] activates ompR by phosphorylation.
* ompR induces expression of ompC and AT01_950 [ompF].
* D-Glucose 6-phosphate is linked to AT01_17 [uhpC]/AT01_2598 [uhpC] (relation type not given).
* AT01_17 [uhpC]/AT01_2598 [uhpC] activates AT01_2597 [uhpB].
* AT01_2597 [uhpB] activates uhpA by phosphorylation.
* L-Fucose is linked to AT01_18 [fusK] (relation type not given).
* AT01_18 [fusK] activates AT01_19 [fusR] by phosphorylation.
* AT01_386 [rstB] activates AT01_387 [rstA] by phosphorylation.
* cpxA activates cpxR by phosphorylation.
* cpxR induces expression of AT01_3267 [degP] and AT01_1992 [mzrA].
* AT01_1992 [mzrA] activates AT01_2687 [envZ].
* AT01_1710 [creC] activates AT01_1711 [creB] by phosphorylation.
* D-Glucose is linked to the complex of AT01_1143 [rcsC] + AT01_1569 [rcsF] (relation type not given).
* The complex of AT01_1143 [rcsC] + AT01_1569 [rcsF] activates AT01_1141 [rcsD] by phosphorylation.
* AT01_1141 [rcsD] activates rcsB by phosphorylation.
* csrA induces expression of AT01_3270 [barA].
* AT01_3270 [barA] activates uvrY by phosphorylation.
* Fe3+ is linked to AT01_2957 [basS] (relation type not given).
* AT01_2957 [basS] activates AT01_2958 [basR] by phosphorylation.
* AT01_2958 [basR] induces expression of AT01_260 [arnB].
* AT01_3574 [baeS] activates AT01_3573 [baeR] by phosphorylation.
* AT01_3573 [baeR] induces expression of AT01_3615 [acrD].
* AT01_3573 [baeR] represses expression of AT01_3577 [mdtA], AT01_3576 [mdtB] and AT01_3575 [mdtC].
* AT01_11 [evgS]/AT01_1280 [evgS]/AT01_3826 [evgS] activates evgA by phosphorylation.
* bvgA group (bvgA, AT01_1858 [fimZ], AT01_3827 [fimZ], AT01_1278 [fimZ]) induces expression of ampC.
* Potassium cation activates AT01_3783 [kdpD].
* AT01_3783 [kdpD] activates kdpE by phosphorylation.
* kdpE induces expression of kdpA, kdpB and kdpC.
* Ubiquinone/Menaquinone/2-Demethylmenaquinone inhibits AT01_2018 [arcB].
* AT01_2018 [arcB] activates AT01_3116 [arcA] by phosphorylation.
* AT01_3161 [tctE] activates AT01_3162 [tctD] by phosphorylation.
* AT01_3162 [tctD] induces expression of AT01_3165 [tctA], AT01_3164 [tctB] and AT01_3163 [tctC].
* glnD activates glnB.
* glnB activates glnL.
* glnL activates ntrC by phosphorylation.
* ntrC induces expression of glnA.
* Nitrogen is linked to glnL (relation type not given).
* AT01_3509 [glrK] activates the complex of AT01_3511 [glrR] + rpoN by phosphorylation.
* The complex of cheA + AT01_72 [tsr] group (AT01_72 [tsr], AT01_2551 [tar], AT01_60 [trg], AT01_73 [tap], AT01_3775 [mcp], AT01_2510 [mcp]) + AT01_70 [cheW] activates cheY and AT01_75 [cheB] by phosphorylation.
* AT01_75 [cheB] inhibits AT01_72 [tsr] group by demethylation.
* cheR activates AT01_72 [tsr] group by methylation.
* Citrate is linked to dpiB (relation type not given).
* dpiB activates dpiA by phosphorylation.
* dpiA induces expression of citC, citD, citE, citF, citX, citG and citT.
* Fumarate is linked to AT01_679 [dcuS] (relation type not given).
* AT01_679 [dcuS] activates AT01_680 [dcuR] by phosphorylation.
* AT01_680 [dcuR] induces expression of AT01_3368 [dcuB].
* AT01_2839 [ssrA]/AT01_1134 [ssrA] activates AT01_1135 [ssrB]/AT01_2838 [ssrB] by phosphorylation.
* AT01_1135 [ssrB]/AT01_2838 [ssrB] induces expression of AT01_2839 [ssrA]/AT01_1134 [ssrA] and AT01_1135 [ssrB]/AT01_2838 [ssrB].
* flgM inhibits fliA.

[Genes]
* phoR (AT01_1496): phosphate regulon sensor kinase PhoR [K07636; EC 2.7.13.3]
* phoB (AT01_1497): phosphate regulon transcriptional regulatory protein PhoB [K07657]
* AT01_398: alkaline phosphatase family protein [K01077; EC 3.1.3.1]
* pstS (AT01_1495): phosphate ABC transporter, phosphate-binding protein PstS [K02040]
* pstS (AT01_2497): phosphate ABC transporter, phosphate-binding protein PstS [K02040]
* phoQ (AT01_861): virulence sensor histidine kinase phoQ [K07637; EC 2.7.13.3]
* phoP (AT01_860): transcriptional regulatory protein phoP [K07660]
* AT01_2687: HAMP domain protein [K07638; EC 2.7.13.3]
* ompR (AT01_2686): transcriptional regulatory protein ompR [K07659]
* ompC (AT01_1139): outer membrane protein C [K09475]
* AT01_950: gram-negative porin family protein [K09476]
* cpxA (AT01_2395): sensor protein CpxA [K07640; EC 2.7.13.3]
* cpxR (AT01_2394): transcriptional regulatory protein CpxR [K07662]
* AT01_1992: hypothetical protein [K25864]
* AT01_386: HAMP domain protein [K07639; EC 2.7.13.3]
* AT01_387: response regulator [K07661]
* AT01_3267: peptidase Do family protein [K04771; EC 3.4.21.107]
* AT01_1710: HAMP domain protein [K07641; EC 2.7.13.3]
* AT01_1711: hypothetical protein [K07663]
* AT01_3574: HAMP domain protein [K07642; EC 2.7.13.3]
* AT01_3573: response regulator [K07664]
* AT01_3577: efflux transporter, RND family, MFP subunit [K07799]
* AT01_3576: acrB/AcrD/AcrF family protein [K07788]
* AT01_3575: acrB/AcrD/AcrF family protein [K07789]
* AT01_3615: RND transporter, hydrophobe/amphiphile efflux-1 family protein [K18324]
* AT01_2957: HAMP domain protein [K07643; EC 2.7.13.3]
* AT01_2958: hypothetical protein [K07771]
* AT01_260: beta-eliminating lyase family protein [K07806; EC 2.6.1.87]
* AT01_65: flagellar transcriptional activator family protein [K02403]
* flhC (AT01_66): flagellar transcriptional regulator FlhC [K02402]
* AT01_115: hypothetical protein [K02406]
* fliA (AT01_116): RNA polymerase sigma factor for flagellar operon [K02405]
* motA (AT01_67): flagellar motor stator protein MotA [K02556]
* AT01_3783: universal stress family protein [K07646; EC 2.7.13.3]
* kdpE (AT01_3782): KDP operon transcriptional regulatory protein kdpE [K07667]
* kdpA (AT01_3786): K+-transporting ATPase, A subunit [K01546]
* kdpB (AT01_3785): K+-transporting ATPase, B subunit [K01547; EC 7.2.2.6]
* kdpC (AT01_3784): K+-transporting ATPase, C subunit [K01548]
* AT01_1053: cytochrome c554 and c-prime family protein [K03532]
* AT01_2018: sensory box protein [K07648; EC 2.7.13.3]
* AT01_3116: hypothetical protein [K07773]
* AT01_3161: HAMP domain protein [K07649; EC 2.7.13.3]
* AT01_3162: hypothetical protein [K07774]
* AT01_3165: tripartite tricarboxylate transporter TctA family protein [K07793]
* AT01_3164: tripartite tricarboxylate transporter TctB family protein [K07794]
* AT01_3163: tripartite tricarboxylate transporter receptor family protein [K07795]
* dnaA (AT01_2517): chromosomal replication initiator protein DnaA [K02313]
* AT01_3230: TonB-dependent siderophore receptor family protein [K19611]
* dpiB (AT01_21): sensor histidine kinase DpiB [K07700; EC 2.7.13.3]
* dpiA (AT01_20): transcriptional regulatory protein DpiA [K07702]
* citC (AT01_22): [citrate (pro-3S)-lyase] ligase [K01910; EC 6.2.1.22]
* citD (AT01_23): citrate lyase acyl carrier protein [K01646]
* citE (AT01_24): citrate (pro-3S)-lyase, beta subunit [K01644; EC 4.1.3.34]
* citF (AT01_25): citrate lyase, alpha subunit [K01643; EC 2.8.3.10]
* citX (AT01_26): holo-ACP synthase CitX [K05964; EC 2.7.7.61]
* citG (AT01_27): triphosphoribosyl-dephospho-CoA synthase CitG [K05966; EC 2.4.2.52]
* citT (AT01_28): citrate carrier [K09477]
* AT01_679: PAS fold family protein [K07701; EC 2.7.13.3]
* AT01_680: response regulator [K07703]
* AT01_3368: transporter, anaerobic C4-dicarboxylate uptake family protein [K07792]
* AT01_3956: malic enzyme, NAD binding domain protein [K00027; EC 1.1.1.38]
* AT01_653: HAMP domain protein [K07673; EC 2.7.13.3]
* AT01_3617: bacterial regulatory s, luxR family protein [K07685]
* frdA (AT01_2899): fumarate reductase, flavoprotein subunit [K00244; EC 1.3.5.1]
* frdB (AT01_2898): fumarate reductase iron-sulfur subunit [K00245; EC 1.3.5.1]
* frdC (AT01_2897): fumarate reductase subunit C [K00246]
* frdD (AT01_2896): fumarate reductase subunit D [K00247]
* AT01_17: major Facilitator Superfamily protein [K07783]
* AT01_2598: phosphoglycerate transporter family protein [K07783]
* AT01_2597: histidine kinase family protein [K07675; EC 2.7.13.3]
* uhpA (AT01_2596): transcriptional regulatory protein uhpA [K07686]
* AT01_18: histidine kinase family protein [K20263; EC 2.7.13.3]
* AT01_19: bacterial regulatory s, luxR family protein [K20264]
* AT01_1569: putative protein rcsF [K06080]
* AT01_1143: rcsC Alpha-Beta-Loop family protein [K07677; EC 2.7.13.3]
* AT01_1141: hpt domain protein [K07676; EC 2.7.13.3]
* rcsB (AT01_1142): rcsB protein [K07687]
* AT01_3270: HAMP domain protein [K07678; EC 2.7.13.3]
* uvrY (AT01_139): response regulator [K07689]
* csrA (AT01_3351): carbon storage regulator [K03563]
* AT01_11: response regulator [K07679; EC 2.7.13.3]
* AT01_1280: hpt domain protein [K07679; EC 2.7.13.3]
* AT01_3826: hpt domain protein [K07679; EC 2.7.13.3]
* evgA (AT01_1279): positive transcription regulator evgA [K07690]
* bvgA (AT01_12): virulence factors putative positive transcription regulator BvgA [K07688]
* AT01_1858: bacterial regulatory s, luxR family protein [K07688]
* AT01_3827: bacterial regulatory s, luxR family protein [K07688]
* AT01_1278: bacterial regulatory s, luxR family protein [K07688]
* ampC (AT01_3455): beta-lactamase [K01467; EC 3.5.2.6]
* AT01_2311: hypothetical protein [K07346]
* AT01_2312: hypothetical protein [K07347]
* AT01_2867: hypothetical protein [K07347]
* AT01_2874: hypothetical protein [K07347]
* AT01_3712: hypothetical protein [K07347]
* AT01_8: hypothetical protein [K07347]
* AT01_4074: hypothetical protein [K07347]
* AT01_3581: hypothetical protein [K07347]
* AT01_1922: putative tight adherance operon protein [K02279]
* AT01_1923: bacterial type II and III secretion system family protein [K02280]
* AT01_1925: hypothetical protein [K02282]
* AT01_1926: type II/IV secretion system family protein [K02283; EC 7.4.2.8]
* AT01_1927: type II secretion system (T2SS), F family protein [K12510]
* AT01_1928: type II secretion system (T2SS), F family protein [K12511]
* glnD (AT01_1599): protein-P-II uridylyltransferase [K00990; EC 2.7.7.59]
* glnB (AT01_3513): nitrogen regulatory protein P-II [K04751]
* glnL (AT01_2453): nitrogen regulation protein NR [K07708; EC 2.7.13.3]
* ntrC (AT01_2454): nitrogen regulation protein NR [K07712]
* glnA (AT01_2452): glutamine synthetase, type I [K01915; EC 6.3.1.2]
* dctA (AT01_2615): aerobic C4-dicarboxylate transport protein [K11103]
* rpoN (AT01_2044): RNA polymerase sigma-54 factor [K03092]
* AT01_3509: HAMP domain protein [K07711; EC 2.7.13.3]
* AT01_3511: sigma-54 interaction domain protein [K07715]
* hybO (AT01_1906): hydrogenase-2 small chain [K06282; EC 1.12.99.6]
* hybC (AT01_1903): hydrogenase-2 large chain [K06281; EC 1.12.99.6]
* cheR (AT01_74): chemotaxis protein methyltransferase [K00575; EC 2.1.1.80]
* AT01_3775: hypothetical protein [K03406]
* AT01_2510: methyl-accepting chemotaxis (MCP) signaling domain protein [K03406]
* AT01_72: hypothetical protein [K05874]
* AT01_2551: methyl-accepting chemotaxis (MCP) signaling domain protein [K05875]
* AT01_60: hypothetical protein [K05876]
* AT01_73: hypothetical protein [K05877]
* AT01_70: cheW-like domain protein [K03408]
* cheA (AT01_69): chemotaxis protein CheA [K03407; EC 2.7.13.3]
* cheY (AT01_76): chemotaxis protein CheY [K03413]
* AT01_75: cheB methylesterase family protein [K03412; EC 3.1.1.61, 3.5.1.44]
* AT01_2508: bacterial regulatory s, luxR family protein [K13041]
* AT01_2839: hpt domain protein [K14978]
* AT01_1134: HAMP domain protein [K14978]
* AT01_1135: bacterial regulatory s, luxR family protein [K14979]
* AT01_2838: bacterial regulatory s, luxR family protein [K14979]
* AT01_3745: ABC transporter family protein [K10004; EC 7.4.2.1]
* AT01_3746: amino ABC transporter, permease, 3-TM region, His/Glu/Gln/Arg/opine family domain protein [K10002]
* AT01_3747: amino ABC transporter, permease, 3-TM region, His/Glu/Gln/Arg/opine family domain protein [K10003]
* AT01_3748: bacterial extracellular solute-binding s, 3 family protein [K10001]
* AT01_2722: bacterial regulatory s, crp family protein [K10914]
* AT01_2425: enoyl-CoA hydratase/isomerase family protein [K13816]
* glsA (AT01_677): glutaminase A [K01425; EC 3.5.1.2]
* glsA (AT01_1761): glutaminase A [K01425; EC 3.5.1.2]
* AT01_650: bacterial Cytochrome Ubiquinol Oxidase family protein [K00425; EC 7.1.1.7]
* cydA (AT01_3808): cytochrome d ubiquinol oxidase subunit 1 [K00425; EC 7.1.1.7]
* cydB (AT01_651): cytochrome d ubiquinol oxidase, subunit II [K00426; EC 7.1.1.7]
* cydB (AT01_3809): cytochrome d ubiquinol oxidase, subunit II [K00426; EC 7.1.1.7]
* AT01_3810: cyd operon protein YbgT [K00424; EC 7.1.1.7]
* AT01_457: type I secretion system ATPase family protein [K12530]
* AT01_456: type I secretion membrane fusion, HlyD family protein [K12532]
* AT01_455: type I secretion system ATPase family protein [K12531]
* AT01_1954: type I secretion outer membrane, TolC family protein [K12340]
* AT01_2300: UDP-N-acetylglucosamine 2-epimerase [K01791; EC 5.1.3.14]
* AT01_2299: nucleotide sugar dehydrogenase family protein [K02472; EC 1.1.1.336]
* flgM (AT01_82): flagellar biosynthesis anti-sigma factor FlgM [K02398]
